Organism: Collinsella tanakaei YIT 12063. Proteins placed by automatic annotation (unreviewed entries).

Sub-pathway: glycine from L-serine
Step 1 of 1: glycine hydroxymethyltransferase (EC 2.1.2.1). Genes: glyA (HMPREF9452_00973, G1WI10)
  (6R)-5,10-methylene-5,6,7,8-tetrahydrofolate + glycine + H2O = (6S)-5,6,7,8-tetrahydrofolate + L-serine [RHEA:15481]

Pathway: glycine biosynthesis (amino-acid biosynthesis) in Collinsella tanakaei YIT 12063.
